Sphingolipid metabolism in Aspergillus aculeatus ATCC 16872

Class: Lipid metabolism. Proteins placed by automatic annotation (unreviewed entries).

Other members. Genes: ASPACDRAFT_43395 (A0A1L9WUH0), ASPACDRAFT_58161 (A0A1L9X454)
